AMP biosynthesis via salvage pathway in Mycoplasma amphoriforme A39

Class: Purine metabolism. Proteins placed by automatic annotation (unreviewed entries).

Sub-pathway: AMP from ADP
Step 1 of 1: adenylate kinase (EC 2.7.4.3). Genes: adk (MAMA39_00040, A0A292IHV9)
  AMP + ATP = 2 ADP [RHEA:12973]

Sub-pathway: AMP from adenine
Step 1 of 1: adenine phosphoribosyltransferase (EC 2.4.2.7). Genes: apt (MAMA39_00410, A0A292II33)
  AMP + diphosphate = 5-phospho-alpha-D-ribose 1-diphosphate + adenine [RHEA:16609]
